MapMan bin: Protein modification > phosphorylation > protein serine/threonine phosphatase superfamily > PPP Fe-Zn-dependent phosphatase families
Species: Miscanthus sinensis
Database: MapMan bin assignment (PLAZA 5.0)
Identifier: 18.4.25.1
Parent bin: Protein modification > phosphorylation > protein serine/threonine phosphatase superfamily
Child terms with annotated genes: Protein modification > phosphorylation > protein serine/threonine phosphatase superfamily > PPP Fe-Zn-dependent phosphatase families > PP1-class phosphatase (14); Protein modification > phosphorylation > protein serine/threonine phosphatase superfamily > PPP Fe-Zn-dependent phosphatase families > PP2A-class  phosphatase complexes (45); Protein modification > phosphorylation > protein serine/threonine phosphatase superfamily > PPP Fe-Zn-dependent phosphatase families > PP4-class phosphatase complex (7); Protein modification > phosphorylation > protein serine/threonine phosphatase superfamily > PPP Fe-Zn-dependent phosphatase families > PP5-class phosphatase (2); Protein modification > phosphorylation > protein serine/threonine phosphatase superfamily > PPP Fe-Zn-dependent phosphatase families > PP6-class phosphatase (1); Protein modification > phosphorylation > protein serine/threonine phosphatase superfamily > PPP Fe-Zn-dependent phosphatase families > PP7-class phosphatase (4); Protein modification > phosphorylation > protein serine/threonine phosphatase superfamily > PPP Fe-Zn-dependent phosphatase families > PPKL-class phosphatase (BSU/BSL) (5); Protein modification > phosphorylation > protein serine/threonine phosphatase superfamily > PPP Fe-Zn-dependent phosphatase families > Shewanella-like phosphatase (SLP) (4)

Protein modification > phosphorylation > protein serine/threonine phosphatase superfamily > PPP Fe-Zn-dependent phosphatase families > PP1-class phosphatase (14):
Misin07G545400, Misin06G141400, Misin19G053600, Misin16G001400, Misin05G151100, Misin08G332000, Misin18G057000, Misin13G126100, Misin16G062800, Misin16G001000, Misin17G063500, Misin02G391100, Misin07G290700, Misin02G412900

Protein modification > phosphorylation > protein serine/threonine phosphatase superfamily > PPP Fe-Zn-dependent phosphatase families > PP2A-class  phosphatase complexes (45):
- Misin01G009400
- Misin01G041900
- Misin01G202600
- Misin01G228700
- Misin01G469300
- Misin02G026900
- Misin02G131500
- Misin02G194400
- Misin02G220300
- Misin02G463600
- Misin03G093300
- Misin03G231400
- Misin04G264900
- Misin05G061400
- Misin05G187800
- Misin06G038400
- Misin06G190400
- Misin06G225400
- Misin07G073000
- Misin07G096300
- Misin07G187400
- Misin08G075300
- Misin08G080900
- Misin08G097800
- Misin08G201700
- Misin11G118600
- Misin12G121900
- Misin16G018500
- Misin16G033600
- Misin16G066600
- Misin16G235100
- Misin17G047300
- Misin17G080400
- Misin17G233600
- Misin18G014700
- Misin18G166800
- Misin18G171100
- Misin18G183800
- Misin19G020900
- Misin19G164200
- Misin19G168600
- Misin19G177000
- MisinT125400
- MisinT369500
- MisinT484500

Protein modification > phosphorylation > protein serine/threonine phosphatase superfamily > PPP Fe-Zn-dependent phosphatase families > PP4-class phosphatase complex (7):
- Misin18G132000
- Misin05G148800
- Misin03G129800
- Misin19G130000
- Misin06G137600
- Misin04G144600
- Misin16G060200

Protein modification > phosphorylation > protein serine/threonine phosphatase superfamily > PPP Fe-Zn-dependent phosphatase families > PP5-class phosphatase (2):
Misin16G086800, Misin17G090000

Protein modification > phosphorylation > protein serine/threonine phosphatase superfamily > PPP Fe-Zn-dependent phosphatase families > PP6-class phosphatase (1):
Misin06G227800

Protein modification > phosphorylation > protein serine/threonine phosphatase superfamily > PPP Fe-Zn-dependent phosphatase families > PP7-class phosphatase (4):
- Misin03G356800
- Misin07G235400
- Misin19G011500
- Misin13G180000

Protein modification > phosphorylation > protein serine/threonine phosphatase superfamily > PPP Fe-Zn-dependent phosphatase families > PPKL-class phosphatase (BSU/BSL) (5):
Misin17G051700, Misin16G055800, Misin15G182900, Misin01G133400, Misin01G133700

Protein modification > phosphorylation > protein serine/threonine phosphatase superfamily > PPP Fe-Zn-dependent phosphatase families > Shewanella-like phosphatase (SLP) (4):
- Misin01G233200
- Misin02G227900
- Misin09G072300
- Misin10G060900
